Glycolysis in Jeotgalibacillus malaysiensis

Genome GCF_000818095.1 (Bacilli); 11 of 18 orthologous groups present.

- Pgi, Glucose-6-phosphate isomerase (COG0166; EC 5.3.1.9): JMA_RS12625 (WP_039810621.1, 449 aa)
- PfkA, 6-phosphofructokinase, ATP- or PPi-dependent (COG0205; EC 2.7.1.11;EC 2.7.1.90): JMA_RS11870 (WP_039810335.1, 319 aa)
- RbsK, 6-phosphofructokinase, ribokinase family (COG0524; EC 2.7.1.11): JMA_RS14320 (WP_039811351.1, 316 aa), JMA_RS15285 (WP_039811767.1, 310 aa), JMA_RS17335 (WP_039812665.1, 283 aa)
- Fba, Fructose bisphosphate aldolase, class II (COG0191; EC 4.1.2.13): JMA_RS14935 (WP_039811617.1, 285 aa)
- Fba1, Fructose bisphosphate aldolase, class I (COG3588; EC 4.1.2.13): JMA_RS17135 (WP_039812565.1, 297 aa)
- TpiA, Triosephosphate isomerase (COG0149; EC 5.3.1.1): JMA_RS13245 (WP_039810889.1, 253 aa)
- GapA, Glyceraldehyde-3-phosphate dehydrogenase (COG0057; EC 1.2.1.12): JMA_RS11790 (WP_039810298.1, 345 aa), JMA_RS13255 (WP_039810891.1, 336 aa)
- Pgk, 3-phosphoglycerate kinase (COG0126; EC 2.7.2.3): JMA_RS13250 (WP_039810890.1, 394 aa)
- GpmI, Phosphoglycerate mutase, BPG-independent (COG0696; EC 5.4.2.12): JMA_RS13240 (WP_039810888.1, 510 aa)
- Eno, Enolase (COG0148; EC 4.2.1.11): JMA_RS13235 (WP_039810887.1, 431 aa)
- PykF, Pyruvate kinase (COG0469; EC 2.7.1.40): JMA_RS11865 (WP_039810333.1, 586 aa)
Not found in this genome: Glk (COG0837), Hxk (COG5026), OxdD (COG2140), Pfk2 (COG4809), FbaB (COG1830), GpmA (COG0588), ApgM (COG3635)
